One subsystem of Gut microbiome atlas model msp_1905, a genome-scale metabolic model of unclassified Clostridiales 4 (metagenomic species pangenome msp_1905): 5 reactions.
The model file names no subsystems; reactions are grouped by the subsystem or pathway that their identifiers have in BiGG, VMH, KEGG or MetaCyc, so a group may be only a fragment of its pathway.

reaction | equation | compartment | EC | gene rule | PMID
L-Phenylalanine:2-oxoglutarate aminotransferase | 2-Oxoglutarate + L-Phenylalanine <=> L-Glutamate + Phenylpyruvate | cytosol | 2.6.1.1, 2.6.1.1, 2.6.1.9, 2.6.1.5, 2.6.1.57, 2.6.1.58, 2.6.1.9 | - | -
Succinyl-CoA:acetyl-CoA C-acyltransferase | CoA + 3-Oxoadipyl-CoA => Acetyl-CoA + Succinyl-CoA | cytosol | 2.3.1.16, 2.3.1.174 | - | -
N-Benzoylglycine amidohydrolase | H2O + Hippurate <=> Glycine + Benzoate | cytosol | 3.5.1.32 | - | -
Phenylpropanoate:NAD+ delta2-oxidoreductase | NADH + H+ + (E)-Cinnamate => NAD + Phenylpropanoate | cytosol | 1.3.1.31 | - | -
Phenylacetate:CoA ligase | ATP + CoA + PACT => PPi + AMP + Phenylacetyl-CoA | cytosol | 6.2.1.30 | - | -

Subsystem: Phenylalanine metabolism